RNA biosynthesis > transcriptional regulation > C2C2 transcription factor superfamily > GATA trancription factor families
Ananas comosus, MapMan bin assignment (PLAZA 5.0)

Identifier: 15.5.1.3
Parent bin: RNA biosynthesis > transcriptional regulation > C2C2 transcription factor superfamily
Child terms with annotated genes: RNA biosynthesis > transcriptional regulation > C2C2 transcription factor superfamily > GATA trancription factor families > transcription factor (A/B-GATA) (12); RNA biosynthesis > transcriptional regulation > C2C2 transcription factor superfamily > GATA trancription factor families > transcription factor (C-GATA) (5); RNA biosynthesis > transcriptional regulation > C2C2 transcription factor superfamily > GATA trancription factor families > transcription factor (D-GATA) (2)

RNA biosynthesis > transcriptional regulation > C2C2 transcription factor superfamily > GATA trancription factor families > transcription factor (A/B-GATA) (12):
Aco005182, Aco005381, Aco005438, Aco005745, Aco006191, Aco011713, Aco012921, LOC109708195, LOC109715954, LOC109718611, LOC109722028, LOC109729067

RNA biosynthesis > transcriptional regulation > C2C2 transcription factor superfamily > GATA trancription factor families > transcription factor (C-GATA) (5):
- Aco000199
- LOC109724977 (GATA transcription factor 17-like)
- LOC109712010 (GATA transcription factor 17-like)
- Aco006990
- LOC109712922 (GATA transcription factor 18-like)

RNA biosynthesis > transcriptional regulation > C2C2 transcription factor superfamily > GATA trancription factor families > transcription factor (D-GATA) (2):
LOC109707505, LOC109713990
